One subsystem of Gut microbiome atlas model msp_0912, a genome-scale metabolic model of unclassified Clostridiales 5 (metagenomic species pangenome msp_0912): 8 reactions.
The model file names no subsystems; reactions are grouped by the subsystem or pathway that their identifiers have in BiGG, VMH, KEGG or MetaCyc, so a group may be only a fragment of its pathway.

- 4-Hydroxy-2-oxoglutarate → Pyruvate + Glyoxalate in the cytosol. 4-Hydroxy-2-oxoglutarate glyoxylate-lyase (EC 4.1.3.16, 4.1.1.3, 4.1.2.14), no gene assigned.
- NADPH + Glyoxalate + H+ → NADP + Glycolate in the cytosol. Glycolate:NADP+ oxidoreductase (EC 1.1.1.79, 1.1.1.26), no gene assigned.
- O2 + Glycolate → H2O2 + Glyoxalate in the cytosol. (S)-2-Hydroxy-acid:oxygen 2-oxidoreductase (EC 1.1.3.15), no gene assigned.
- NAD + Formate → NADH + CO2 in the cytosol. Formate:NAD+ oxidoreductase (EC 1.2.1.2), no gene assigned.
- NAD + Glycine + Tetrahydrofolate ⇌ NADH + CO2 + NH3 + 5-10-Methylenetetrahydrofolate in the cytosol. glycine synthase (EC 2.1.2.10), no gene assigned.
- H2O + NAD + Glycolaldehyde → NADH + 2 H+ + Glycolate in the cytosol. glycolaldehyde:NAD+ oxidoreductase (EC 1.2.1.21), no gene assigned.
- H2O + 2-Phosphoglycolate → Phosphate + H+ + Glycolate in the cytosol. 2-Phosphoglycolate phosphohydrolase (EC 3.1.3.18), no gene assigned.
- 2-Oxoglutarate + L-Glutamine + 2 H+ + 2 Reducedferredoxin → 2 L-Glutamate + 2 Oxidizedferredoxin in the cytosol. L-Glutamate:ferredoxin oxidoreductase (transaminating) (EC 1.4.7.1), no gene assigned.

Subsystem: Glyoxylate and dicarboxylate metabolism